L-valine biosynthesis in Mucilaginibacter pedocola

Class: Amino-acid biosynthesis. Proteins placed by automatic annotation (unreviewed entries).

Sub-pathway: L-valine from pyruvate
Step 1 of 4: acetolactate synthase (EC 2.2.1.6). Genes: BC343_10655 (A0A1S9PAX0), BC343_10650 (A0A1S9PBN6)
  2 pyruvate + H(+) = (2S)-2-acetolactate + CO2 [RHEA:25249]
Step 3 of 4: dihydroxy-acid dehydratase (EC 4.2.1.9). Genes: ilvD (BC343_10645, A0A1S9PBK3)
  (2R,3R)-2,3-dihydroxy-3-methylpentanoate = (S)-3-methyl-2-oxopentanoate + H2O [RHEA:27694]
  (2R)-2,3-dihydroxy-3-methylbutanoate = 3-methyl-2-oxobutanoate + H2O [RHEA:24809]
Step 4 of 4: branched-chain-amino-acid transaminase (EC 2.6.1.42). Genes: BC343_08245 (A0A1S9PCD2)
  L-isoleucine + 2-oxoglutarate = (S)-3-methyl-2-oxopentanoate + L-glutamate [RHEA:24801]
  L-leucine + 2-oxoglutarate = 4-methyl-2-oxopentanoate + L-glutamate [RHEA:18321]
  L-valine + 2-oxoglutarate = 3-methyl-2-oxobutanoate + L-glutamate [RHEA:24813]

Not placed at a step:
Other members. Genes: BC343_10660 (A0A1S9PAU5)
